A KEGG organism pathway
Organism: Thermodesulfobacterium commune (Prokaryotes > Bacteria > Thermodesulfobacteriota > Thermodesulfobacterium)
Projected from a reference pathway through KEGG orthologs, so not all of it need apply to this organism.

[Reactions]
* L-Tyrosine <=> 3-(4-Hydroxyphenyl)pyruvate. L-Tyrosine + 2-Oxoglutarate <=> 3-(4-Hydroxyphenyl)pyruvate + L-Glutamate (R00734, EC 2.6.1.1, 2.6.1.9). Catalysed by aspartate aminotransferase: HL41_04290; histidinol-phosphate aminotransferase: HL41_02880; aspartate aminotransferase: HL41_01730.
* 4-Maleylacetoacetate <=> 4-Fumarylacetoacetate (R03181, EC 5.2.1.2). Catalysed by maleylacetoacetate isomerase: HL41_01735.
* 3,4-Dihydroxyphenylethyleneglycol <=> 3,4-Dihydroxymandelaldehyde. 3,4-Dihydroxyphenylethyleneglycol + NAD+ <=> 3,4-Dihydroxymandelaldehyde + NADH + H+ (R04880, EC 1.1.1.1). Catalysed by alcohol dehydrogenase, propanol-preferring: HL41_09075.

[Compounds on the reference map, across all species]
Pyruvate; Succinate; L-Tyrosine; Fumarate; Phenol; Acetoacetate; Succinate semialdehyde; 3,4-Dihydroxy-L-phenylalanine; Tyramine; Hydroquinone; Homogentisate; L-Noradrenaline; 2,5-Dihydroxybenzoate; 4-Hydroxyphenylacetate; L-Adrenaline; 4-Coumarate; Dopaquinone; 4-Maleylacetoacetate; 3,5-Diiodo-L-tyrosine; 4-Fumarylacetoacetate; 3,4-Dihydroxyphenylacetate; 3-(4-Hydroxyphenyl)pyruvate; Maleic acid; L-Dopachrome; Thyroxine; Rosmarinate; Maleylpyruvate; N-Methyltyramine; Triiodothyronine; 3-Fumarylpyruvate; 3-Iodo-L-tyrosine; 2-Oxohept-3-enedioate; 4-Chlorophenylacetate; Dopamine; 4-Hydroxyphenylacetaldehyde; (R)-3-(4-Hydroxyphenyl)lactate; 3,4-Dihydroxyphenylacetaldehyde; 3-(3,4-Dihydroxyphenyl)pyruvate; 5-Carboxy-2-oxohept-3-enedioate; 5,6-Dihydroxyindole-2-carboxylate; 5-Carboxymethyl-2-hydroxymuconate; 3-Amino-3-(4-hydroxyphenyl)propanoate; 2-Hydroxy-5-carboxymethylmuconate semialdehyde; 4-(L-Alanin-3-yl)-2-hydroxy-cis,cis-muconate 6-semialdehyde; 5-(L-Alanin-3-yl)-2-hydroxy-cis,cis-muconate 6-semialdehyde; 4-Hydroxyphenylacetyl-CoA; 2-Hydroxy-3-(4-hydroxyphenyl)propenoate; 3,4-Dihydroxyphenylethyleneglycol; 3,4-Dihydroxymandelaldehyde; 5,6-Dihydroxyindole; Indole-5,6-quinone; 3,4-Dihydroxymandelate; 3-Methoxy-4-hydroxyphenylacetaldehyde; Homovanillate; 3-Methoxy-4-hydroxyphenylglycolaldehyde; 3-Methoxy-4-hydroxymandelate; Gentisate aldehyde; 3-Methoxytyramine; L-Metanephrine; L-Normetanephrine; 3-Hydroxyphenylacetate; 3-Methoxy-4-hydroxyphenylethyleneglycol; 4-Hydroxyphenylacetylglutamic acid; p-Hydroxyphenylacetylglycine; 2-Hydroxyhepta-2,4-dienedioate; 2-Carboxy-2,3-dihydro-5,6-dihydroxyindole; 4-Hydroxyphenylethanol; Salidroside; Stizolobate; Stizolobinate; Hordenine; 2,4-Dihydroxyhept-2-enedioate; 3,4-Dihydroxyphenylpropanoate; Cysteinyldopa; Phaeomelanin; Eumelanin; 5,6-Indolequinone-2-carboxylic acid; (R)-3-(3,4-Dihydroxyphenyl)lactate; Atromentin

This pathway is Tyrosine metabolism - Thermodesulfobacterium commune.
KEGG pathway tcm00350
Class: Metabolism > Amino acid metabolism

[Related pathways]
* Citrate cycle (TCA cycle); Phenylalanine metabolism; Phenylalanine, tyrosine and tryptophan biosynthesis; Pyruvate metabolism; Butanoate metabolism
